UDP-alpha-D-xylose biosynthesis in Paenibacillus baekrokdamisoli

Class: Nucleotide-sugar biosynthesis. Proteins placed by automatic annotation (unreviewed entries).

Other members. Genes: Back11_31860 (A0A3G9J7R1)
